AMP biosynthesis via salvage pathway in Genlisea aurea

Class: Purine metabolism. Proteins placed by automatic annotation (unreviewed entries).

Sub-pathway: AMP from adenine
Step 1 of 1: adenine phosphoribosyltransferase (EC 2.4.2.7). Genes: M569_15999 (S8BW18), M569_07048 (S8DWV6)
  AMP + diphosphate = 5-phospho-alpha-D-ribose 1-diphosphate + adenine [RHEA:16609]

Sub-pathway: AMP from adenosine
Step 1 of 1: adenosine kinase (EC 2.7.1.20). Genes: M569_04611 (S8EC55)
  adenosine + ATP = AMP + ADP + H(+) [RHEA:20824]
